Organism: Sorghum bicolor
Source: MapMan bin assignment (PLAZA 5.0)

Subgroup 1 (3):
- LOC8058404 (protein S-acyltransferase 24)
- LOC8058587 (probable protein S-acyltransferase 23)
- Sobic.004G068100

MapMan bin: Protein modification > lipidation > Cys-linked S-acylation
Identifier: 18.3.3
Parent bin: Protein modification > lipidation
Child terms with annotated genes: Protein modification > lipidation > Cys-linked S-acylation > protein S-acyltransferase (3)
